Novobiocin biosynthesis - Methylovirgula ligni
KEGG pathway mlg00401
Organism: Methylovirgula ligni (Prokaryotes > Bacteria > Alphaproteobacteria > Methylovirgula)
Genes are placed on KEGG's reference pathway by orthology. The organism may not use every step.
Class: Metabolism > Biosynthesis of other secondary metabolites

[Reactions]
  L-Tyrosine <=> 3-(4-Hydroxyphenyl)pyruvate. L-Tyrosine + 2-Oxoglutarate <=> 3-(4-Hydroxyphenyl)pyruvate + L-Glutamate (R00734, EC 2.6.1.1, 2.6.1.9). Catalysed by aspartate aminotransferase: CWB41_05780; histidinol-phosphate aminotransferase: CWB41_07600, CWB41_10000.
  Prephenate => 3-(4-Hydroxyphenyl)pyruvate. Prephenate + NAD+ <=> 3-(4-Hydroxyphenyl)pyruvate + CO2 + NADH + H+ (R01728, EC 1.3.1.12). Catalysed by cyclohexadieny/prephenate dehydrogenase: CWB41_07595.

[Compounds on the reference map, across all species]
L-Tyrosine; L-Proline; Prephenate; 3-(4-Hydroxyphenyl)pyruvate; Coumermycin A1; Novobiocin; Clorobiocin; 3-Dimethylallyl-4-hydroxyphenylpyruvate; 3-Dimethylallyl-4-hydroxymandelic acid; 3-Dimethylallyl-4-hydroxybenzoate; 3-Dimethylallyl-4-hydroxybenzaldehyde; 3-Dimethylallyl-beta-hydroxy-L-tyrosyl-[pcp]; L-Tyrosyl-[pcp]; beta-Hydroxy-L-tyrosyl-[pcp]; beta-Keto-L-tyrosyl-[pcp]; 2-Hydroxy-beta-keto-L-tyrosyl-[pcp]; 3-Amino-4,7-dihydroxycoumarin; 3-Amino-4,7-dihydroxy-8-chlorocoumarin; L-Prolyl-[pcp]; Chlorobiocic acid; Novclobiocin 105; Novclobiocin 104; Novobiocic acid; Demethyldecarbamoylnovobiocin; Decarbamoylnovobiocin; 3-Methylpyrrole-2,4-dicarboxylic acid; Coumermic acid; Coumermycin D; dTDP-5-dimethyl-L-lyxose; Pyrrole-2-carbonyl-[pcp]; 8-Demethylnovobiocic acid; 5-[[(4,7-Dihydroxy-2-oxo-2H-1-benzopyran-3-yl)amino]carbonyl]-4-methyl-1H-pyrrole-3-carboxylate

[Related pathways]
  Arginine and proline metabolism; Phenylalanine, tyrosine and tryptophan biosynthesis; Polyketide sugar unit biosynthesis
